A KEGG organism pathway
Organism: Zhouia spongiae (Prokaryotes > Bacteria > Bacteroidota > Zhouia)
Derived from the reference map by orthology, which does not show that the pathway is active here.

[Reaction sequence 1]
1) Acetyl-CoA <=> Acetyl phosphate. Acetyl-CoA + Orthophosphate <=> CoA + Acetyl phosphate (R00230, EC 2.3.1.8). Catalysed by phosphate acetyltransferase: pta (MQE36_12940).
2) Acetyl phosphate <=> Acetate. ATP + Acetate <=> ADP + Acetyl phosphate (R00315, EC 2.7.2.1). Catalysed by acetate kinase: MQE36_12945.

[Further reactions]
- Taurine => 5-L-Glutamyl-taurine. (5-L-Glutamyl)-peptide + Taurine <=> Peptide + 5-L-Glutamyl-taurine (R01687, EC 2.3.2.2). Catalysed by gamma-glutamyltranspeptidase / glutathione hydrolase: ggt (MQE36_13530).
- L-Alanine <=> Pyruvate. L-Alanine + NAD+ + H2O <=> Pyruvate + Ammonia + NADH + H+ (R00396, EC 1.4.1.1). Catalysed by alanine dehydrogenase: MQE36_13830.

This pathway is Taurine and hypotaurine metabolism - Zhouia spongiae.
KEGG pathway zsp00430
Class: Metabolism > Metabolism of other amino acids

[Modules complete in this genome]
- Phosphate acetyltransferase-acetate kinase pathway, acetyl-CoA => acetate (M00579)
